Organism: Streptomyces triticagri. Proteins placed by automatic annotation (unreviewed entries).

Sub-pathway: 7,8-dihydroneopterin triphosphate from GTP
Step 1 of 1: GTP cyclohydrolase I (EC 3.5.4.16). Genes: folE (DY218_12680, A0A372M5X2)
  GTP + H2O = 7,8-dihydroneopterin 3'-triphosphate + formate + H(+) [RHEA:17473]

Pathway: 7,8-dihydroneopterin triphosphate biosynthesis (cofactor biosynthesis) in Streptomyces triticagri.
